Pathway: Thiamine metabolism - Apilactobacillus kunkeei
KEGG pathway lku00730
Organism: Apilactobacillus kunkeei (Prokaryotes > Bacteria > Bacilli > Apilactobacillus)
Genes are placed on KEGG's reference pathway by orthology. The organism may not use every step.
Class: Metabolism > Metabolism of cofactors and vitamins

## Thiamine salvage pathway, HMP/HET => TMP (module M00899, complete in this genome)
(1) 5-(2-Hydroxyethyl)-4-methylthiazole => 4-Methyl-5-(2-phosphooxyethyl)thiazole. ATP + 5-(2-Hydroxyethyl)-4-methylthiazole <=> ADP + 4-Methyl-5-(2-phosphooxyethyl)thiazole (R04448, EC 2.7.1.50). Catalysed by hydroxyethylthiazole kinase: APS55_02440.
(2) New starting compound: 4-Amino-5-hydroxymethyl-2-methylpyrimidine => 4-Amino-2-methyl-5-(phosphooxymethyl)pyrimidine. ATP + 4-Amino-5-hydroxymethyl-2-methylpyrimidine <=> ADP + 4-Amino-2-methyl-5-(phosphooxymethyl)pyrimidine (R03471, EC 2.7.1.49). Catalysed by hydroxymethylpyrimidine/phosphomethylpyrimidine kinase: APS55_02430, APS55_04190.
(3) 4-Amino-2-methyl-5-(phosphooxymethyl)pyrimidine => 4-Amino-5-hydroxymethyl-2-methylpyrimidine diphosphate. ATP + 4-Amino-2-methyl-5-(phosphooxymethyl)pyrimidine <=> ADP + 4-Amino-5-hydroxymethyl-2-methylpyrimidine diphosphate (R04509, EC 2.7.4.7). Catalysed by hydroxymethylpyrimidine/phosphomethylpyrimidine kinase: APS55_02430, APS55_04190.
(4) 4-Amino-5-hydroxymethyl-2-methylpyrimidine diphosphate + 4-Methyl-5-(2-phosphooxyethyl)thiazole => Thiamin monophosphate. 4-Amino-5-hydroxymethyl-2-methylpyrimidine diphosphate + 4-Methyl-5-(2-phosphooxyethyl)thiazole <=> Diphosphate + Thiamin monophosphate (R03223, EC 2.5.1.3). Catalysed by thiamine-phosphate pyrophosphorylase: APS55_02435.

## Further reactions
- Adenylyl-[sulfur-carrier protein] => Thiocarboxy-[sulfur-carrier protein]. [Enzyme]-S-sulfanylcysteine + Adenylyl-[sulfur-carrier protein] + Reduced acceptor <=> AMP + Thiocarboxy-[sulfur-carrier protein] + [Enzyme]-cysteine + Acceptor (R07461, EC 2.8.1.4). Catalysed by tRNA uracil 4-sulfurtransferase: APS55_07520.
- 4-Amino-5-hydroxymethyl-2-methylpyrimidine diphosphate + 2-(2-Carboxy-4-methylthiazol-5-yl)ethyl phosphate => Thiamin monophosphate. 4-Amino-5-hydroxymethyl-2-methylpyrimidine diphosphate + 2-(2-Carboxy-4-methylthiazol-5-yl)ethyl phosphate <=> Thiamin monophosphate + Diphosphate + CO2 (R10712, EC 2.5.1.3). Catalysed by thiamine-phosphate pyrophosphorylase: APS55_02435.
- Thiamin monophosphate => Thiamine. Thiamin monophosphate + H2O <=> Thiamine + Orthophosphate (R02135, EC 3.1.3.100). Catalysed by ribosome biogenesis GTPase / thiamine phosphate phosphatase: APS55_06520.
- Thiamine => Thiamin diphosphate. ATP + Thiamine <=> AMP + Thiamin diphosphate (R00619, EC 2.7.6.2). Catalysed by thiamine pyrophosphokinase: APS55_06530.
- Thiamin diphosphate => Thiamin monophosphate. Thiamin diphosphate + H2O <=> Thiamin monophosphate + Orthophosphate (R00615, EC 3.6.1.-). Catalysed by ribosome biogenesis GTPase / thiamine phosphate phosphatase: APS55_06520.
- Thiamin diphosphate => Thiamin triphosphate. Thiamin diphosphate + ADP <=> Thiamin triphosphate + AMP (R11319, EC 2.7.4.3). Catalysed by adenylate kinase: APS55_04970.
- Thiamine => 4-Amino-5-hydroxymethyl-2-methylpyrimidine + 5-(2-Hydroxyethyl)-4-methylthiazole. Thiamine + H2O <=> 4-Amino-5-hydroxymethyl-2-methylpyrimidine + 5-(2-Hydroxyethyl)-4-methylthiazole + H+ (R02133, EC 3.5.99.2). Catalysed by thiaminase (transcriptional activator TenA): APS55_02425.
- 4-Amino-5-aminomethyl-2-methylpyrimidine => 4-Amino-5-hydroxymethyl-2-methylpyrimidine. 4-Amino-5-aminomethyl-2-methylpyrimidine + H2O <=> 4-Amino-5-hydroxymethyl-2-methylpyrimidine + Ammonia (R09993, EC 3.5.99.2). Catalysed by thiaminase (transcriptional activator TenA): APS55_02425.
- [Enzyme]-cysteine + L-Cysteine => [Enzyme]-S-sulfanylcysteine. [Enzyme]-cysteine + L-Cysteine <=> [Enzyme]-S-sulfanylcysteine + L-Alanine (R07460, EC 2.8.1.7). Catalysed by cysteine desulfurase: APS55_07525, APS55_05570.

## Modules complete in this genome
- Thiamine salvage pathway, HMP/HET => TMP (M00899)
